# Pentose and glucuronate interconversions - Streptococcus lactarius
KEGG pathway slat00040
Organism: Streptococcus lactarius (Prokaryotes > Bacteria > Bacilli > Streptococcus)
Projected from a reference pathway through KEGG orthologs, so not all of it need apply to this organism.
Class: Metabolism > Carbohydrate metabolism

## Reactions
D-Glucose 1-phosphate => UDP-glucose. UTP + D-Glucose 1-phosphate <=> Diphosphate + UDP-glucose (R00289, EC 2.7.7.9). Catalysed by UTP--glucose-1-phosphate uridylyltransferase: galU (J4854_09605).
D-Ribulose 5-phosphate <=> D-Xylulose 5-phosphate (R01529, EC 5.1.3.1). Catalysed by ribulose-phosphate 3-epimerase: J4854_09370.
